Glycerophospholipid metabolism in Gimesia fumaroli

Class: Membrane lipid metabolism. Proteins placed by automatic annotation (unreviewed entries).

Member: glycerol-3-phosphate dehydrogenase [NAD(P)(+)] (EC 1.1.1.94); glycerol-3-phosphate dehydrogenase (NAD(+)) (EC 1.1.1.8). Genes: gpsA (Enr17x_44090, A0A518IGZ0)
  sn-glycerol 3-phosphate + NAD(+) = dihydroxyacetone phosphate + NADH + H(+) [RHEA:11092]
  sn-glycerol 3-phosphate + NADP(+) = dihydroxyacetone phosphate + NADPH + H(+) [RHEA:11096]
